ecHumanGEM (ecModels, model): Protein assembly
Organism: Homo sapiens
25 reactions and 13 genes.

- 1827 ATP + 13 glycyl-tRNA(gly) + 1828 H2O + 63 L-alanyl-tRNA(ala) + 27 L-arginyl-tRNA(arg) + 17 L-asparaginyl-tRNA(asn) + 36 L-aspartyl-tRNA(asp) + 35 L-cysteinyl-tRNA(cys) + 20 L-glutaminyl-tRNA(gln) + 62 L-glutamyl-tRNA(glu) + 16 L-histidyl-tRNA(his) + 9 L-isoleucyl-tRNA(ile) + 64 L-leucyl-tRNA(leu) + 60 L-lysyl-tRNA(lys) + 7 L-methionyl-tRNA(met) + 35 L-phenylalanyl-tRNA(phe) + 24 L-prolyl-tRNA(pro) + 28 L-seryl-tRNA(ser) + 29 L-threonyl-tRNA(thr) + 2 L-tryptophanyl-tRNA(trp) + 19 L-tyrosyl-tRNA(tyr) + 43 L-valyl-tRNA(val) => 1827 ADP + albumin + 2425 H+ + 1827 Pi + 63 tRNA(ala) + 27 tRNA(arg) + 17 tRNA(asn) + 36 tRNA(asp) + 35 tRNA(cys) + 20 tRNA(gln) + 62 tRNA(glu) + 13 tRNA(gly) + 16 tRNA(his) + 9 tRNA(ile) + 64 tRNA(leu) + 60 tRNA(lys) + 7 tRNA(met) + 35 tRNA(phe) + 24 tRNA(pro) + 28 tRNA(ser) + 29 tRNA(thr) + 2 tRNA(trp) + 19 tRNA(tyr) + 43 tRNA(val) in the cytosol. HMR_5151, encoded by ALB.
- 1269 ATP + 16 glycyl-tRNA(gly) + 1270 H2O + 34 L-alanyl-tRNA(ala) + 16 L-arginyl-tRNA(arg) + 19 L-asparaginyl-tRNA(asn) + 25 L-aspartyl-tRNA(asp) + 3 L-cysteinyl-tRNA(cys) + 17 L-glutaminyl-tRNA(gln) + 29 L-glutamyl-tRNA(glu) + 9 L-histidyl-tRNA(his) + 20 L-isoleucyl-tRNA(ile) + 59 L-leucyl-tRNA(leu) + 26 L-lysyl-tRNA(lys) + 14 L-methionyl-tRNA(met) + 25 L-phenylalanyl-tRNA(phe) + 16 L-prolyl-tRNA(pro) + 30 L-seryl-tRNA(ser) + 29 L-threonyl-tRNA(thr) + 3 L-tryptophanyl-tRNA(trp) + 9 L-tyrosyl-tRNA(tyr) + 24 L-valyl-tRNA(val) => 1269 ADP + antichymotrypsin + 1680 H+ + 1269 Pi + 34 tRNA(ala) + 16 tRNA(arg) + 19 tRNA(asn) + 25 tRNA(asp) + 3 tRNA(cys) + 17 tRNA(gln) + 29 tRNA(glu) + 16 tRNA(gly) + 9 tRNA(his) + 20 tRNA(ile) + 59 tRNA(leu) + 26 tRNA(lys) + 14 tRNA(met) + 25 tRNA(phe) + 16 tRNA(pro) + 30 tRNA(ser) + 29 tRNA(thr) + 3 tRNA(trp) + 9 tRNA(tyr) + 24 tRNA(val) in the cytosol. HMR_5152, encoded by SERPINA3.
- 1254 ATP + 24 glycyl-tRNA(gly) + 1255 H2O + 26 L-alanyl-tRNA(ala) + 7 L-arginyl-tRNA(arg) + 19 L-asparaginyl-tRNA(asn) + 24 L-aspartyl-tRNA(asp) + 3 L-cysteinyl-tRNA(cys) + 18 L-glutaminyl-tRNA(gln) + 32 L-glutamyl-tRNA(glu) + 13 L-histidyl-tRNA(his) + 20 L-isoleucyl-tRNA(ile) + 51 L-leucyl-tRNA(leu) + 34 L-lysyl-tRNA(lys) + 10 L-methionyl-tRNA(met) + 27 L-phenylalanyl-tRNA(phe) + 19 L-prolyl-tRNA(pro) + 25 L-seryl-tRNA(ser) + 30 L-threonyl-tRNA(thr) + 3 L-tryptophanyl-tRNA(trp) + 6 L-tyrosyl-tRNA(tyr) + 27 L-valyl-tRNA(val) => 1254 ADP + antitrypsin + 1657 H+ + 1254 Pi + 26 tRNA(ala) + 7 tRNA(arg) + 19 tRNA(asn) + 24 tRNA(asp) + 3 tRNA(cys) + 18 tRNA(gln) + 32 tRNA(glu) + 24 tRNA(gly) + 13 tRNA(his) + 20 tRNA(ile) + 51 tRNA(leu) + 34 tRNA(lys) + 10 tRNA(met) + 27 tRNA(phe) + 19 tRNA(pro) + 25 tRNA(ser) + 30 tRNA(thr) + 3 tRNA(trp) + 6 tRNA(tyr) + 27 tRNA(val) in the cytosol. HMR_5153, encoded by SERPINA1.
- 13683 ATP + 207 glycyl-tRNA(gly) + 13684 H2O + 275 L-alanyl-tRNA(ala) + 150 L-arginyl-tRNA(arg) + 247 L-asparaginyl-tRNA(asn) + 233 L-aspartyl-tRNA(asp) + 25 L-cysteinyl-tRNA(cys) + 230 L-glutaminyl-tRNA(gln) + 298 L-glutamyl-tRNA(glu) + 115 L-histidyl-tRNA(his) + 285 L-isoleucyl-tRNA(ile) + 533 L-leucyl-tRNA(leu) + 357 L-lysyl-tRNA(lys) + 79 L-methionyl-tRNA(met) + 224 L-phenylalanyl-tRNA(phe) + 171 L-prolyl-tRNA(pro) + 392 L-seryl-tRNA(ser) + 300 L-threonyl-tRNA(thr) + 37 L-tryptophanyl-tRNA(trp) + 151 L-tyrosyl-tRNA(tyr) + 252 L-valyl-tRNA(val) => 13683 ADP + apoB100 + 18220 H+ + 13683 Pi + 275 tRNA(ala) + 150 tRNA(arg) + 247 tRNA(asn) + 233 tRNA(asp) + 25 tRNA(cys) + 230 tRNA(gln) + 298 tRNA(glu) + 207 tRNA(gly) + 115 tRNA(his) + 285 tRNA(ile) + 533 tRNA(leu) + 357 tRNA(lys) + 79 tRNA(met) + 224 tRNA(phe) + 171 tRNA(pro) + 392 tRNA(ser) + 300 tRNA(thr) + 37 tRNA(trp) + 151 tRNA(tyr) + 252 tRNA(val) in the cytosol. HMR_5154, encoded by APOB.
- 372 ATP + 6 glycyl-tRNA(gly) + 373 H2O + 11 L-alanyl-tRNA(ala) + 9 L-arginyl-tRNA(arg) + L-asparaginyl-tRNA(asn) + 8 L-aspartyl-tRNA(asp) + 2 L-cysteinyl-tRNA(cys) + 7 L-glutaminyl-tRNA(gln) + 5 L-glutamyl-tRNA(glu) + L-histidyl-tRNA(his) + 4 L-isoleucyl-tRNA(ile) + 20 L-leucyl-tRNA(leu) + 4 L-lysyl-tRNA(lys) + 5 L-methionyl-tRNA(met) + 3 L-phenylalanyl-tRNA(phe) + 9 L-prolyl-tRNA(pro) + 8 L-seryl-tRNA(ser) + 6 L-threonyl-tRNA(thr) + 4 L-tyrosyl-tRNA(tyr) + 11 L-valyl-tRNA(val) => 372 ADP + apo-[ACP] + 496 H+ + 372 Pi + 11 tRNA(ala) + 9 tRNA(arg) + tRNA(asn) + 8 tRNA(asp) + 2 tRNA(cys) + 7 tRNA(gln) + 5 tRNA(glu) + 6 tRNA(gly) + tRNA(his) + 4 tRNA(ile) + 20 tRNA(leu) + 4 tRNA(lys) + 5 tRNA(met) + 3 tRNA(phe) + 9 tRNA(pro) + 8 tRNA(ser) + 6 tRNA(thr) + 4 tRNA(tyr) + 11 tRNA(val) in the cytosol. HMR_5155, no gene assigned.
- 261 ATP + 3 glycyl-tRNA(gly) + 262 H2O + 3 L-alanyl-tRNA(ala) + L-arginyl-tRNA(arg) + L-asparaginyl-tRNA(asn) + 13 L-aspartyl-tRNA(asp) + L-cysteinyl-tRNA(cys) + 3 L-glutaminyl-tRNA(gln) + 9 L-glutamyl-tRNA(glu) + L-histidyl-tRNA(his) + 8 L-isoleucyl-tRNA(ile) + 10 L-leucyl-tRNA(leu) + 7 L-lysyl-tRNA(lys) + 5 L-methionyl-tRNA(met) + 3 L-phenylalanyl-tRNA(phe) + 5 L-prolyl-tRNA(pro) + 3 L-seryl-tRNA(ser) + L-threonyl-tRNA(thr) + 4 L-tyrosyl-tRNA(tyr) + 6 L-valyl-tRNA(val) => 261 ADP + 334 H+ + mitoApo-[ACP] + 261 Pi + 3 tRNA(ala) + tRNA(arg) + tRNA(asn) + 13 tRNA(asp) + tRNA(cys) + 3 tRNA(gln) + 9 tRNA(glu) + 3 tRNA(gly) + tRNA(his) + 8 tRNA(ile) + 10 tRNA(leu) + 7 tRNA(lys) + 5 tRNA(met) + 3 tRNA(phe) + 5 tRNA(pro) + 3 tRNA(ser) + tRNA(thr) + 4 tRNA(tyr) + 6 tRNA(val) in the cytosol. HMR_5156, no gene assigned.
- 249 ATP + 3 glycyl-tRNA(gly) + 250 H2O + 5 L-alanyl-tRNA(ala) + 4 L-arginyl-tRNA(arg) + L-asparaginyl-tRNA(asn) + 4 L-aspartyl-tRNA(asp) + 3 L-glutaminyl-tRNA(gln) + 8 L-glutamyl-tRNA(glu) + 4 L-isoleucyl-tRNA(ile) + 12 L-leucyl-tRNA(leu) + 9 L-lysyl-tRNA(lys) + 2 L-methionyl-tRNA(met) + 4 L-phenylalanyl-tRNA(phe) + 4 L-prolyl-tRNA(pro) + 9 L-seryl-tRNA(ser) + 3 L-threonyl-tRNA(thr) + L-tryptophanyl-tRNA(trp) + 7 L-valyl-tRNA(val) => 249 ADP + apoC1 + 333 H+ + 249 Pi + 5 tRNA(ala) + 4 tRNA(arg) + tRNA(asn) + 4 tRNA(asp) + 3 tRNA(gln) + 8 tRNA(glu) + 3 tRNA(gly) + 4 tRNA(ile) + 12 tRNA(leu) + 9 tRNA(lys) + 2 tRNA(met) + 4 tRNA(phe) + 4 tRNA(pro) + 9 tRNA(ser) + 3 tRNA(thr) + tRNA(trp) + 7 tRNA(val) in the cytosol. HMR_5157, encoded by APOC1.
- 303 ATP + 5 glycyl-tRNA(gly) + 304 H2O + 7 L-alanyl-tRNA(ala) + 2 L-arginyl-tRNA(arg) + L-asparaginyl-tRNA(asn) + 4 L-aspartyl-tRNA(asp) + 8 L-glutaminyl-tRNA(gln) + 8 L-glutamyl-tRNA(glu) + L-isoleucyl-tRNA(ile) + 15 L-leucyl-tRNA(leu) + 6 L-lysyl-tRNA(lys) + 3 L-methionyl-tRNA(met) + 4 L-phenylalanyl-tRNA(phe) + 5 L-prolyl-tRNA(pro) + 9 L-seryl-tRNA(ser) + 10 L-threonyl-tRNA(thr) + L-tryptophanyl-tRNA(trp) + 5 L-tyrosyl-tRNA(tyr) + 7 L-valyl-tRNA(val) => 303 ADP + apoC2 + 400 H+ + 303 Pi + 7 tRNA(ala) + 2 tRNA(arg) + tRNA(asn) + 4 tRNA(asp) + 8 tRNA(gln) + 8 tRNA(glu) + 5 tRNA(gly) + tRNA(ile) + 15 tRNA(leu) + 6 tRNA(lys) + 3 tRNA(met) + 4 tRNA(phe) + 5 tRNA(pro) + 9 tRNA(ser) + 10 tRNA(thr) + tRNA(trp) + 5 tRNA(tyr) + 7 tRNA(val) in the cytosol. HMR_5158, encoded by APOC2.
- 297 ATP + 3 glycyl-tRNA(gly) + 298 H2O + 15 L-alanyl-tRNA(ala) + 4 L-arginyl-tRNA(arg) + 7 L-aspartyl-tRNA(asp) + 6 L-glutaminyl-tRNA(gln) + 5 L-glutamyl-tRNA(glu) + L-histidyl-tRNA(his) + 11 L-leucyl-tRNA(leu) + 6 L-lysyl-tRNA(lys) + 3 L-methionyl-tRNA(met) + 4 L-phenylalanyl-tRNA(phe) + 3 L-prolyl-tRNA(pro) + 12 L-seryl-tRNA(ser) + 5 L-threonyl-tRNA(thr) + 3 L-tryptophanyl-tRNA(trp) + 2 L-tyrosyl-tRNA(tyr) + 9 L-valyl-tRNA(val) => 297 ADP + apoC3 + 394 H+ + 297 Pi + 15 tRNA(ala) + 4 tRNA(arg) + 7 tRNA(asp) + 6 tRNA(gln) + 5 tRNA(glu) + 3 tRNA(gly) + tRNA(his) + 11 tRNA(leu) + 6 tRNA(lys) + 3 tRNA(met) + 4 tRNA(phe) + 3 tRNA(pro) + 12 tRNA(ser) + 5 tRNA(thr) + 3 tRNA(trp) + 2 tRNA(tyr) + 9 tRNA(val) in the cytosol. HMR_5159, encoded by APOC3.
- 8022 ATP + 262 glycyl-tRNA(gly) + 8023 H2O + 134 L-alanyl-tRNA(ala) + 134 L-arginyl-tRNA(arg) + 138 L-asparaginyl-tRNA(asn) + 176 L-aspartyl-tRNA(asp) + 48 L-cysteinyl-tRNA(cys) + 110 L-glutaminyl-tRNA(gln) + 186 L-glutamyl-tRNA(glu) + 62 L-histidyl-tRNA(his) + 104 L-isoleucyl-tRNA(ile) + 166 L-leucyl-tRNA(leu) + 154 L-lysyl-tRNA(lys) + 48 L-methionyl-tRNA(met) + 98 L-phenylalanyl-tRNA(phe) + 114 L-prolyl-tRNA(pro) + 278 L-seryl-tRNA(ser) + 182 L-threonyl-tRNA(thr) + 60 L-tryptophanyl-tRNA(trp) + 98 L-tyrosyl-tRNA(tyr) + 122 L-valyl-tRNA(val) => 8022 ADP + fibrinogen + 10622 H+ + 8022 Pi + 134 tRNA(ala) + 134 tRNA(arg) + 138 tRNA(asn) + 176 tRNA(asp) + 48 tRNA(cys) + 110 tRNA(gln) + 186 tRNA(glu) + 262 tRNA(gly) + 62 tRNA(his) + 104 tRNA(ile) + 166 tRNA(leu) + 154 tRNA(lys) + 48 tRNA(met) + 98 tRNA(phe) + 114 tRNA(pro) + 278 tRNA(ser) + 182 tRNA(thr) + 60 tRNA(trp) + 98 tRNA(tyr) + 122 tRNA(val) in the cytosol. HMR_5160, encoded by FGA.
- 1218 ATP + 31 glycyl-tRNA(gly) + 1219 H2O + 30 L-alanyl-tRNA(ala) + 9 L-arginyl-tRNA(arg) + 21 L-asparaginyl-tRNA(asn) + 25 L-aspartyl-tRNA(asp) + 12 L-cysteinyl-tRNA(cys) + 17 L-glutaminyl-tRNA(gln) + 25 L-glutamyl-tRNA(glu) + 13 L-histidyl-tRNA(his) + 18 L-isoleucyl-tRNA(ile) + 31 L-leucyl-tRNA(leu) + 35 L-lysyl-tRNA(lys) + 5 L-methionyl-tRNA(met) + 8 L-phenylalanyl-tRNA(phe) + 21 L-prolyl-tRNA(pro) + 18 L-seryl-tRNA(ser) + 22 L-threonyl-tRNA(thr) + 8 L-tryptophanyl-tRNA(trp) + 21 L-tyrosyl-tRNA(tyr) + 36 L-valyl-tRNA(val) => 1218 ADP + 1618 H+ + haptoglobin + 1218 Pi + 30 tRNA(ala) + 9 tRNA(arg) + 21 tRNA(asn) + 25 tRNA(asp) + 12 tRNA(cys) + 17 tRNA(gln) + 25 tRNA(glu) + 31 tRNA(gly) + 13 tRNA(his) + 18 tRNA(ile) + 31 tRNA(leu) + 35 tRNA(lys) + 5 tRNA(met) + 8 tRNA(phe) + 21 tRNA(pro) + 18 tRNA(ser) + 22 tRNA(thr) + 8 tRNA(trp) + 21 tRNA(tyr) + 36 tRNA(val) in the cytosol. HMR_5161, no gene assigned.
- 2094 ATP + 52 glycyl-tRNA(gly) + 2095 H2O + 61 L-alanyl-tRNA(ala) + 27 L-arginyl-tRNA(arg) + 34 L-asparaginyl-tRNA(asn) + 45 L-aspartyl-tRNA(asp) + 40 L-cysteinyl-tRNA(cys) + 17 L-glutaminyl-tRNA(gln) + 42 L-glutamyl-tRNA(glu) + 19 L-histidyl-tRNA(his) + 15 L-isoleucyl-tRNA(ile) + 65 L-leucyl-tRNA(leu) + 58 L-lysyl-tRNA(lys) + 10 L-methionyl-tRNA(met) + 28 L-phenylalanyl-tRNA(phe) + 32 L-prolyl-tRNA(pro) + 41 L-seryl-tRNA(ser) + 30 L-threonyl-tRNA(thr) + 8 L-tryptophanyl-tRNA(trp) + 26 L-tyrosyl-tRNA(tyr) + 48 L-valyl-tRNA(val) => [apotransferin] + 2094 ADP + 2790 H+ + 2094 Pi + 61 tRNA(ala) + 27 tRNA(arg) + 34 tRNA(asn) + 45 tRNA(asp) + 40 tRNA(cys) + 17 tRNA(gln) + 42 tRNA(glu) + 52 tRNA(gly) + 19 tRNA(his) + 15 tRNA(ile) + 65 tRNA(leu) + 58 tRNA(lys) + 10 tRNA(met) + 28 tRNA(phe) + 32 tRNA(pro) + 41 tRNA(ser) + 30 tRNA(thr) + 8 tRNA(trp) + 26 tRNA(tyr) + 48 tRNA(val) in the cytosol. HMR_5164, encoded by TFRC.
- 951 ATP + 18 glycyl-tRNA(gly) + 952 H2O + 39 L-alanyl-tRNA(ala) + 34 L-arginyl-tRNA(arg) + L-asparaginyl-tRNA(asn) + 11 L-aspartyl-tRNA(asp) + 2 L-cysteinyl-tRNA(cys) + 32 L-glutaminyl-tRNA(gln) + 40 L-glutamyl-tRNA(glu) + 2 L-histidyl-tRNA(his) + 2 L-isoleucyl-tRNA(ile) + 41 L-leucyl-tRNA(leu) + 13 L-lysyl-tRNA(lys) + 8 L-methionyl-tRNA(met) + 4 L-phenylalanyl-tRNA(phe) + 8 L-prolyl-tRNA(pro) + 14 L-seryl-tRNA(ser) + 12 L-threonyl-tRNA(thr) + 8 L-tryptophanyl-tRNA(trp) + 4 L-tyrosyl-tRNA(tyr) + 24 L-valyl-tRNA(val) => 951 ADP + apoE + 1264 H+ + 951 Pi + 39 tRNA(ala) + 34 tRNA(arg) + tRNA(asn) + 11 tRNA(asp) + 2 tRNA(cys) + 32 tRNA(gln) + 40 tRNA(glu) + 18 tRNA(gly) + 2 tRNA(his) + 2 tRNA(ile) + 41 tRNA(leu) + 13 tRNA(lys) + 8 tRNA(met) + 4 tRNA(phe) + 8 tRNA(pro) + 14 tRNA(ser) + 12 tRNA(thr) + 8 tRNA(trp) + 4 tRNA(tyr) + 24 tRNA(val) in the cytosol. HMR_5165, encoded by APOE.
- 315 ATP + 5 glycyl-tRNA(gly) + 316 H2O + 8 L-alanyl-tRNA(ala) + 3 L-asparaginyl-tRNA(asn) + 7 L-aspartyl-tRNA(asp) + 5 L-cysteinyl-tRNA(cys) + 5 L-glutaminyl-tRNA(gln) + 10 L-glutamyl-tRNA(glu) + L-histidyl-tRNA(his) + 4 L-isoleucyl-tRNA(ile) + 6 L-leucyl-tRNA(leu) + 12 L-lysyl-tRNA(lys) + 3 L-methionyl-tRNA(met) + 9 L-phenylalanyl-tRNA(phe) + 3 L-prolyl-tRNA(pro) + 7 L-seryl-tRNA(ser) + 4 L-threonyl-tRNA(thr) + L-tryptophanyl-tRNA(trp) + L-tyrosyl-tRNA(tyr) + 11 L-valyl-tRNA(val) => 315 ADP + 415 H+ + 315 Pi + thioredoxin + 8 tRNA(ala) + 3 tRNA(asn) + 7 tRNA(asp) + 5 tRNA(cys) + 5 tRNA(gln) + 10 tRNA(glu) + 5 tRNA(gly) + tRNA(his) + 4 tRNA(ile) + 6 tRNA(leu) + 12 tRNA(lys) + 3 tRNA(met) + 9 tRNA(phe) + 3 tRNA(pro) + 7 tRNA(ser) + 4 tRNA(thr) + tRNA(trp) + tRNA(tyr) + 11 tRNA(val) in the cytosol. HMR_5167, no gene assigned.
- 498 ATP + 10 glycyl-tRNA(gly) + 499 H2O + 11 L-alanyl-tRNA(ala) + 9 L-arginyl-tRNA(arg) + 4 L-asparaginyl-tRNA(asn) + 12 L-aspartyl-tRNA(asp) + 3 L-cysteinyl-tRNA(cys) + 10 L-glutaminyl-tRNA(gln) + 6 L-glutamyl-tRNA(glu) + 3 L-histidyl-tRNA(his) + 9 L-isoleucyl-tRNA(ile) + 15 L-leucyl-tRNA(leu) + 11 L-lysyl-tRNA(lys) + 4 L-methionyl-tRNA(met) + 6 L-phenylalanyl-tRNA(phe) + 12 L-prolyl-tRNA(pro) + 8 L-seryl-tRNA(ser) + 12 L-threonyl-tRNA(thr) + 2 L-tryptophanyl-tRNA(trp) + 2 L-tyrosyl-tRNA(tyr) + 17 L-valyl-tRNA(val) => 498 ADP + 666 H+ + mitothioredoxin + 498 Pi + 11 tRNA(ala) + 9 tRNA(arg) + 4 tRNA(asn) + 12 tRNA(asp) + 3 tRNA(cys) + 10 tRNA(gln) + 6 tRNA(glu) + 10 tRNA(gly) + 3 tRNA(his) + 9 tRNA(ile) + 15 tRNA(leu) + 11 tRNA(lys) + 4 tRNA(met) + 6 tRNA(phe) + 12 tRNA(pro) + 8 tRNA(ser) + 12 tRNA(thr) + 2 tRNA(trp) + 2 tRNA(tyr) + 17 tRNA(val) in the cytosol. HMR_5168, no gene assigned.
- 855 ATP + 21 glycyl-tRNA(gly) + 856 H2O + 21 L-alanyl-tRNA(ala) + 20 L-arginyl-tRNA(arg) + 11 L-asparaginyl-tRNA(asn) + 10 L-aspartyl-tRNA(asp) + 5 L-cysteinyl-tRNA(cys) + 17 L-glutaminyl-tRNA(gln) + 22 L-glutamyl-tRNA(glu) + 6 L-histidyl-tRNA(his) + 10 L-isoleucyl-tRNA(ile) + 31 L-leucyl-tRNA(leu) + 19 L-lysyl-tRNA(lys) + 12 L-methionyl-tRNA(met) + 6 L-phenylalanyl-tRNA(phe) + 12 L-prolyl-tRNA(pro) + 20 L-seryl-tRNA(ser) + 12 L-threonyl-tRNA(thr) + 5 L-tryptophanyl-tRNA(trp) + 4 L-tyrosyl-tRNA(tyr) + 21 L-valyl-tRNA(val) => 855 ADP + 1147 H+ + 855 Pi + STAR + 21 tRNA(ala) + 20 tRNA(arg) + 11 tRNA(asn) + 10 tRNA(asp) + 5 tRNA(cys) + 17 tRNA(gln) + 22 tRNA(glu) + 21 tRNA(gly) + 6 tRNA(his) + 10 tRNA(ile) + 31 tRNA(leu) + 19 tRNA(lys) + 12 tRNA(met) + 6 tRNA(phe) + 12 tRNA(pro) + 20 tRNA(ser) + 12 tRNA(thr) + 5 tRNA(trp) + 4 tRNA(tyr) + 21 tRNA(val) in the cytosol. HMR_5169, no gene assigned.
- 579 ATP + 13 glycyl-tRNA(gly) + 580 H2O + 10 L-alanyl-tRNA(ala) + 4 L-arginyl-tRNA(arg) + 3 L-asparaginyl-tRNA(asn) + 9 L-aspartyl-tRNA(asp) + 8 L-cysteinyl-tRNA(cys) + 4 L-glutaminyl-tRNA(gln) + 11 L-glutamyl-tRNA(glu) + 3 L-histidyl-tRNA(his) + 12 L-isoleucyl-tRNA(ile) + 28 L-leucyl-tRNA(leu) + 11 L-lysyl-tRNA(lys) + 4 L-methionyl-tRNA(met) + 5 L-phenylalanyl-tRNA(phe) + 19 L-prolyl-tRNA(pro) + 20 L-seryl-tRNA(ser) + 10 L-threonyl-tRNA(thr) + 3 L-tryptophanyl-tRNA(trp) + 4 L-tyrosyl-tRNA(tyr) + 12 L-valyl-tRNA(val) => 579 ADP + GM2A + 767 H+ + 579 Pi + 10 tRNA(ala) + 4 tRNA(arg) + 3 tRNA(asn) + 9 tRNA(asp) + 8 tRNA(cys) + 4 tRNA(gln) + 11 tRNA(glu) + 13 tRNA(gly) + 3 tRNA(his) + 12 tRNA(ile) + 28 tRNA(leu) + 11 tRNA(lys) + 4 tRNA(met) + 5 tRNA(phe) + 19 tRNA(pro) + 20 tRNA(ser) + 10 tRNA(thr) + 3 tRNA(trp) + 4 tRNA(tyr) + 12 tRNA(val) in the cytosol. HMR_5170, no gene assigned.
- 975 ATP + 28 glycyl-tRNA(gly) + 976 H2O + 38 L-alanyl-tRNA(ala) + 23 L-arginyl-tRNA(arg) + 5 L-asparaginyl-tRNA(asn) + 14 L-aspartyl-tRNA(asp) + 6 L-cysteinyl-tRNA(cys) + 7 L-glutaminyl-tRNA(gln) + 15 L-glutamyl-tRNA(glu) + 10 L-histidyl-tRNA(his) + 6 L-isoleucyl-tRNA(ile) + 37 L-leucyl-tRNA(leu) + 14 L-lysyl-tRNA(lys) + 14 L-methionyl-tRNA(met) + 10 L-phenylalanyl-tRNA(phe) + 26 L-prolyl-tRNA(pro) + 25 L-seryl-tRNA(ser) + 10 L-threonyl-tRNA(thr) + 3 L-tryptophanyl-tRNA(trp) + 14 L-tyrosyl-tRNA(tyr) + 20 L-valyl-tRNA(val) => 975 ADP + apocytochrome-C + 1308 H+ + 975 Pi + 38 tRNA(ala) + 23 tRNA(arg) + 5 tRNA(asn) + 14 tRNA(asp) + 6 tRNA(cys) + 7 tRNA(gln) + 15 tRNA(glu) + 28 tRNA(gly) + 10 tRNA(his) + 6 tRNA(ile) + 37 tRNA(leu) + 14 tRNA(lys) + 14 tRNA(met) + 10 tRNA(phe) + 26 tRNA(pro) + 25 tRNA(ser) + 10 tRNA(thr) + 3 tRNA(trp) + 14 tRNA(tyr) + 20 tRNA(val) in the cytosol. HMR_5171, no gene assigned.
- 1050 ATP + 18 glycyl-tRNA(gly) + 1051 H2O + 22 L-alanyl-tRNA(ala) + 12 L-arginyl-tRNA(arg) + 12 L-asparaginyl-tRNA(asn) + 26 L-aspartyl-tRNA(asp) + 6 L-cysteinyl-tRNA(cys) + 14 L-glutaminyl-tRNA(gln) + 15 L-glutamyl-tRNA(glu) + 9 L-histidyl-tRNA(his) + 12 L-isoleucyl-tRNA(ile) + 39 L-leucyl-tRNA(leu) + 18 L-lysyl-tRNA(lys) + 8 L-methionyl-tRNA(met) + 20 L-phenylalanyl-tRNA(phe) + 15 L-prolyl-tRNA(pro) + 31 L-seryl-tRNA(ser) + 25 L-threonyl-tRNA(thr) + 7 L-tryptophanyl-tRNA(trp) + 13 L-tyrosyl-tRNA(tyr) + 28 L-valyl-tRNA(val) => 1050 ADP + glycogenin + 1389 H+ + 1050 Pi + 22 tRNA(ala) + 12 tRNA(arg) + 12 tRNA(asn) + 26 tRNA(asp) + 6 tRNA(cys) + 14 tRNA(gln) + 15 tRNA(glu) + 18 tRNA(gly) + 9 tRNA(his) + 12 tRNA(ile) + 39 tRNA(leu) + 18 tRNA(lys) + 8 tRNA(met) + 20 tRNA(phe) + 15 tRNA(pro) + 31 tRNA(ser) + 25 tRNA(thr) + 7 tRNA(trp) + 13 tRNA(tyr) + 28 tRNA(val) in the cytosol. HMR_5172, no gene assigned.
- 1404 ATP + 28 glycyl-tRNA(gly) + 1405 H2O + 31 L-alanyl-tRNA(ala) + 19 L-arginyl-tRNA(arg) + 19 L-asparaginyl-tRNA(asn) + 27 L-aspartyl-tRNA(asp) + 19 L-cysteinyl-tRNA(cys) + 16 L-glutaminyl-tRNA(gln) + 34 L-glutamyl-tRNA(glu) + 13 L-histidyl-tRNA(his) + 29 L-isoleucyl-tRNA(ile) + 47 L-leucyl-tRNA(leu) + 33 L-lysyl-tRNA(lys) + 15 L-methionyl-tRNA(met) + 22 L-phenylalanyl-tRNA(phe) + 20 L-prolyl-tRNA(pro) + 37 L-seryl-tRNA(ser) + 18 L-threonyl-tRNA(thr) + 14 L-tyrosyl-tRNA(tyr) + 27 L-valyl-tRNA(val) => 1404 ADP + 1863 H+ + 1404 Pi + PPARA + 31 tRNA(ala) + 19 tRNA(arg) + 19 tRNA(asn) + 27 tRNA(asp) + 19 tRNA(cys) + 16 tRNA(gln) + 34 tRNA(glu) + 28 tRNA(gly) + 13 tRNA(his) + 29 tRNA(ile) + 47 tRNA(leu) + 33 tRNA(lys) + 15 tRNA(met) + 22 tRNA(phe) + 20 tRNA(pro) + 37 tRNA(ser) + 18 tRNA(thr) + 14 tRNA(tyr) + 27 tRNA(val) in the cytosol. HMR_5173, no gene assigned.
- 1425 ATP + 32 glycyl-tRNA(gly) + 1426 H2O + 34 L-alanyl-tRNA(ala) + 22 L-arginyl-tRNA(arg) + 20 L-asparaginyl-tRNA(asn) + 22 L-aspartyl-tRNA(asp) + 10 L-cysteinyl-tRNA(cys) + 13 L-glutaminyl-tRNA(gln) + 31 L-glutamyl-tRNA(glu) + 16 L-histidyl-tRNA(his) + 25 L-isoleucyl-tRNA(ile) + 38 L-leucyl-tRNA(leu) + 35 L-lysyl-tRNA(lys) + 7 L-methionyl-tRNA(met) + 21 L-phenylalanyl-tRNA(phe) + 20 L-prolyl-tRNA(pro) + 43 L-seryl-tRNA(ser) + 25 L-threonyl-tRNA(thr) + 9 L-tryptophanyl-tRNA(trp) + 17 L-tyrosyl-tRNA(tyr) + 35 L-valyl-tRNA(val) => 1425 ADP + 1904 H+ + LPL + 1425 Pi + 34 tRNA(ala) + 22 tRNA(arg) + 20 tRNA(asn) + 22 tRNA(asp) + 10 tRNA(cys) + 13 tRNA(gln) + 31 tRNA(glu) + 32 tRNA(gly) + 16 tRNA(his) + 25 tRNA(ile) + 38 tRNA(leu) + 35 tRNA(lys) + 7 tRNA(met) + 21 tRNA(phe) + 20 tRNA(pro) + 43 tRNA(ser) + 25 tRNA(thr) + 9 tRNA(trp) + 17 tRNA(tyr) + 35 tRNA(val) in the cytosol. HMR_5174, no gene assigned.
- 0.6 alanine + 0.377 arginine + 0.2881 asparagine + 0.359 aspartate + 0.145 cysteine + 0.386 glutamate + 0.322 glutamine + 0.538 glycine + 0.143 histidine + 0.324 isoleucine + 0.564 leucine + 0.57 lysine + 0.138 methionine + 0.219 phenylalanine + 0.313 proline + 0.43 serine + 0.386 threonine + 0.044 tryptophan + 0.182 tyrosine + 0.416 valine => [protein] in the cytosol. PROTEIN BS, no gene assigned.
- 2430 ATP + 62 glycyl-tRNA(gly) + 2431 H2O + 37 L-alanyl-tRNA(ala) + 42 L-arginyl-tRNA(arg) + 40 L-asparaginyl-tRNA(asn) + 36 L-aspartyl-tRNA(asp) + 48 L-cysteinyl-tRNA(cys) + 31 L-glutaminyl-tRNA(gln) + 56 L-glutamyl-tRNA(glu) + 24 L-histidyl-tRNA(his) + 22 L-isoleucyl-tRNA(ile) + 48 L-leucyl-tRNA(leu) + 49 L-lysyl-tRNA(lys) + 11 L-methionyl-tRNA(met) + 21 L-phenylalanyl-tRNA(phe) + 69 L-prolyl-tRNA(pro) + 56 L-seryl-tRNA(ser) + 61 L-threonyl-tRNA(thr) + 19 L-tryptophanyl-tRNA(trp) + 30 L-tyrosyl-tRNA(tyr) + 48 L-valyl-tRNA(val) + 2.3148e-06 prot_P00747 => 2430 ADP + 3239 H+ + 2430 Pi + plasminogen + 37 tRNA(ala) + 42 tRNA(arg) + 40 tRNA(asn) + 36 tRNA(asp) + 48 tRNA(cys) + 31 tRNA(gln) + 56 tRNA(glu) + 62 tRNA(gly) + 24 tRNA(his) + 22 tRNA(ile) + 48 tRNA(leu) + 49 tRNA(lys) + 11 tRNA(met) + 21 tRNA(phe) + 69 tRNA(pro) + 56 tRNA(ser) + 61 tRNA(thr) + 19 tRNA(trp) + 30 tRNA(tyr) + 48 tRNA(val) in the cytosol. (No1), encoded by PLG.
- 1866 ATP + 49 glycyl-tRNA(gly) + 1867 H2O + 42 L-alanyl-tRNA(ala) + 44 L-arginyl-tRNA(arg) + 25 L-asparaginyl-tRNA(asn) + 35 L-aspartyl-tRNA(asp) + 26 L-cysteinyl-tRNA(cys) + 26 L-glutaminyl-tRNA(gln) + 51 L-glutamyl-tRNA(glu) + 13 L-histidyl-tRNA(his) + 22 L-isoleucyl-tRNA(ile) + 51 L-leucyl-tRNA(leu) + 29 L-lysyl-tRNA(lys) + 9 L-methionyl-tRNA(met) + 21 L-phenylalanyl-tRNA(phe) + 33 L-prolyl-tRNA(pro) + 38 L-seryl-tRNA(ser) + 36 L-threonyl-tRNA(thr) + 14 L-tryptophanyl-tRNA(trp) + 21 L-tyrosyl-tRNA(tyr) + 37 L-valyl-tRNA(val) + 9.9705e-07 prot_P00734 => 1866 ADP + 2475 H+ + 1866 Pi + prothrombin + 42 tRNA(ala) + 44 tRNA(arg) + 25 tRNA(asn) + 35 tRNA(asp) + 26 tRNA(cys) + 26 tRNA(gln) + 51 tRNA(glu) + 49 tRNA(gly) + 13 tRNA(his) + 22 tRNA(ile) + 51 tRNA(leu) + 29 tRNA(lys) + 9 tRNA(met) + 21 tRNA(phe) + 33 tRNA(pro) + 38 tRNA(ser) + 36 tRNA(thr) + 14 tRNA(trp) + 21 tRNA(tyr) + 37 tRNA(val) in the cytosol. (No1), encoded by F2.
- 801 ATP + 11 glycyl-tRNA(gly) + 802 H2O + 23 L-alanyl-tRNA(ala) + 17 L-arginyl-tRNA(arg) + 5 L-asparaginyl-tRNA(asn) + 16 L-aspartyl-tRNA(asp) + 19 L-glutaminyl-tRNA(gln) + 30 L-glutamyl-tRNA(glu) + 6 L-histidyl-tRNA(his) + 41 L-leucyl-tRNA(leu) + 22 L-lysyl-tRNA(lys) + 4 L-methionyl-tRNA(met) + 8 L-phenylalanyl-tRNA(phe) + 10 L-prolyl-tRNA(pro) + 16 L-seryl-tRNA(ser) + 12 L-threonyl-tRNA(thr) + 5 L-tryptophanyl-tRNA(trp) + 7 L-tyrosyl-tRNA(tyr) + 15 L-valyl-tRNA(val) + 0.049603 prot_P13497 => 801 ADP + apoA1 + 1061 H+ + 801 Pi + 23 tRNA(ala) + 17 tRNA(arg) + 5 tRNA(asn) + 16 tRNA(asp) + 19 tRNA(gln) + 30 tRNA(glu) + 11 tRNA(gly) + 6 tRNA(his) + 41 tRNA(leu) + 22 tRNA(lys) + 4 tRNA(met) + 8 tRNA(phe) + 10 tRNA(pro) + 16 tRNA(ser) + 12 tRNA(thr) + 5 tRNA(trp) + 7 tRNA(tyr) + 15 tRNA(val) in the cytosol. (No1), encoded by BMP1.